Chlorella Ohadii GEM (fayazsoleymani/c_ohadii_GEM): 6-gingerol analog biosynthesis (engineered)
Organism: Chlorella ohadii
3 reactions and 6 genes.

reaction | equation | compartment | EC | gene rule | PMID
R223-RXN: acyl-CoA synthetase;short chain fatty acid CoA ligase;octanoyl-CoA synthetase | octanoate + ATP + CoA -> octanoyl-CoA + AMP + diphosphate | peroxisome | 6.2.1.2, 6.2.1.3 | KAI7843602.1 | -
2.4.1.101-RXN: alpha-1,3-mannosyl-glycoprotein 2-beta-N-acetylglucosaminyltransferase_mitochondrion | Mannosyl5-N-Glycans + UDP-N-acetyl-alpha-D-glucosamine -> H+ + UDP + Mannosyl5-N-acetyl-glucosamine2-R | mitochondrion | 2.4.1.101 | KAI7838891.1 or KAI7840199.1 | -
R04945: O-Acetylhomoserine succinate-lyase (adding cysteine)_chloroplast | L-selenocysteine + O-acetyl-L-homoserine -> acetate + L-selenocystathionine | chloroplast | - | KAI7839042.1 or KAI7840160.1 or KAI7841107.1 | -